# Chromatin organisation > post-translational histone modification > histone acetylation > NuA4 histone acetyltransferase complex > module shared with NuA4/SWR1 complexes > component YAF9

Organism: Oryza brachyantha
Source: MapMan bin assignment (PLAZA 5.0)

Genes assigned to this bin (1):
- OB06G12230

Identifier: 12.3.1.1.5.2
Parent bin: Chromatin organisation > post-translational histone modification > histone acetylation > NuA4 histone acetyltransferase complex > module shared with NuA4/SWR1 complexes
